MapMan bin: Coenzyme metabolism > chlorophyll metabolism > chlorophyll biosynthesis > protochlorophyllide oxidoreductase (POR) activities > light-dependent POR
Species: Sequoiadendron giganteum
Database: MapMan bin assignment (PLAZA 5.0)
Identifier: 7.13.1.4.1
Parent bin: Coenzyme metabolism > chlorophyll metabolism > chlorophyll biosynthesis > protochlorophyllide oxidoreductase (POR) activities

Genes assigned to this bin (1):
- SEGI_24623
